Non-phosphorylated Entner-Doudoroff pathway in Frigoribacterium NBH87

Genome GCF_014217665.1 (Actinomycetota); 10 of 11 orthologous groups present.

- Gdh, Glucose 1-dehydrogenase (COG1063; EC 1.1.1.47): F1C15_RS00225 (WP_056054107.1, 391 aa), F1C15_RS01155 (WP_185232528.1, 337 aa), F1C15_RS02830 (WP_185232839.1, 381 aa), F1C15_RS03020 (WP_219731563.1, 390 aa), F1C15_RS03815 (WP_255465478.1, 415 aa), F1C15_RS08490 (WP_255465101.1, 414 aa), F1C15_RS09720 (WP_255465151.1, 381 aa), F1C15_RS13115 (WP_185231710.1, 403 aa)
- Gld, Glucose 1-dehydrogenase (COG2303; EC 1.1.5.9): F1C15_RS11825 (WP_255465218.1, 527 aa)
- Gnl, Gluconolactonase (COG3386; EC 3.1.1.17): F1C15_RS03755 (WP_185233033.1, 291 aa)
- GntK, Gluconate kinase (COG3265; EC 2.7.1.12): F1C15_RS03820 (WP_235491316.1, 161 aa), F1C15_RS05385 (WP_185233421.1, 173 aa)
- GntF, Gluconate kinase (COG1070; EC 2.7.1.12): F1C15_RS01115 (WP_185232520.1, 505 aa), F1C15_RS10555 (WP_185231075.1, 488 aa)
- Gad, Gluconate dehydratase (COG4948; EC 4.2.1.39): F1C15_RS02665 (WP_185232797.1, 412 aa), F1C15_RS13305 (WP_185231748.1, 337 aa)
- CutA, Glyceraldehyde dehydrogenase large chain (COG1529; EC 1.2.99.8): F1C15_RS05945 (WP_255465582.1, 912 aa)
- CutB, Glyceraldehyde dehydrogenase medium chain (COG1319; EC 1.2.99.8): F1C15_RS05940 (WP_185233561.1, 296 aa)
- CutC, Glyceraldehyde dehydrogenase small chain (COG2080; EC 1.2.99.8): F1C15_RS05945 (WP_255465582.1, 912 aa)
- GarK, Glycerate 2-kinase (COG1929; EC 2.7.1.165): F1C15_RS04755 (WP_185233279.1, 376 aa)
Not found in this genome: GckA (COG2379)
